Organism: Parapedobacter composti. Proteins placed by automatic annotation (unreviewed entries).

Sub-pathway: FAD from FMN
Step 1 of 1: FAD synthase (EC 2.7.7.2); riboflavin kinase (EC 2.7.1.26). Genes: SAMN05421747_10540 (A0A1I1GRR9)
  FMN + ATP + H(+) = FAD + diphosphate [RHEA:17237]
  riboflavin + ATP = FMN + ADP + H(+) [RHEA:14357]

Pathway: FAD biosynthesis (cofactor biosynthesis) in Parapedobacter composti.
